Lysine degradation - Camelus ferus (Wild Bactrian camel)
KEGG pathway cfr00310
Organism: Camelus ferus (Wild Bactrian camel) (Eukaryotes > Animals > Mammals > Artiodactyla)
The steps and any description are KEGG's general ones. This genome's genes are matched to them by orthology.
Class: Metabolism > Amino acid metabolism

Lysine degradation, lysine => saccharopine => acetoacetyl-CoA (module M00032, complete in this genome):
1. L-Lysine => N6-(L-1,3-Dicarboxypropyl)-L-lysine. N6-(L-1,3-Dicarboxypropyl)-L-lysine + NADP+ + H2O <=> L-Lysine + 2-Oxoglutarate + NADPH + H+ (R00716, EC 1.5.1.8). Catalysed by alpha-aminoadipic semialdehyde synthase: AASS (102520837).
2. N6-(L-1,3-Dicarboxypropyl)-L-lysine <=> L-2-Aminoadipate 6-semialdehyde. N6-(L-1,3-Dicarboxypropyl)-L-lysine + NAD+ + H2O <=> L-Glutamate + L-2-Aminoadipate 6-semialdehyde + NADH + H+ (R02313, EC 1.5.1.9). Catalysed by alpha-aminoadipic semialdehyde synthase: AASS.
3. L-2-Aminoadipate 6-semialdehyde => L-2-Aminoadipate. L-2-Aminoadipate 6-semialdehyde + NAD+ + H2O <=> L-2-Aminoadipate + NADH + H+ (R03102, EC 1.2.1.31). Catalysed by aldehyde dehydrogenase family 7 member A1: ALDH7A1 (102512958). Alternatively: L-2-Aminoadipate 6-semialdehyde + NADP+ + H2O <=> L-2-Aminoadipate + NADPH + H+ (R03103, EC 1.2.1.31). Catalysed by aldehyde dehydrogenase family 7 member A1: ALDH7A1.
4. L-2-Aminoadipate <=> 2-Oxoadipate. L-2-Aminoadipate + 2-Oxoglutarate <=> 2-Oxoadipate + L-Glutamate (R01939, EC 2.6.1.39). Catalysed by kynurenine/2-aminoadipate aminotransferase: AADAT (102515842).
5. 2-Oxoadipate + Enzyme N6-(lipoyl)lysine => [Dihydrolipoyllysine-residue succinyltransferase] S-glutaryldihydrolipoyllysine. 2-Oxoadipate + Enzyme N6-(lipoyl)lysine <=> [Dihydrolipoyllysine-residue succinyltransferase] S-glutaryldihydrolipoyllysine + CO2 (R01940, EC 1.2.4.-). Catalysed by 2-oxoadipate dehydrogenase E1 component: DHTKD1 (102505405). Alternatively: 2-Oxoadipate + Thiamin diphosphate <=> 4-Carboxy-1-hydroxybutyryl-ThPP + CO2 (R13166, EC 1.2.4.-). Catalysed by 2-oxoadipate dehydrogenase E1 component: DHTKD1. Then: 4-Carboxy-1-hydroxybutyryl-ThPP + Enzyme N6-(lipoyl)lysine <=> [Dihydrolipoyllysine-residue succinyltransferase] S-glutaryldihydrolipoyllysine + Thiamin diphosphate (R13167, EC 1.2.4.-). Catalysed by 2-oxoadipate dehydrogenase E1 component: DHTKD1.
6. [Dihydrolipoyllysine-residue succinyltransferase] S-glutaryldihydrolipoyllysine => Glutaryl-CoA. Glutaryl-CoA + Enzyme N6-(dihydrolipoyl)lysine <=> CoA + [Dihydrolipoyllysine-residue succinyltransferase] S-glutaryldihydrolipoyllysine (R02571, EC 2.3.1.61). Catalysed by 2-oxoglutarate dehydrogenase E2 component (dihydrolipoamide succinyltransferase): DLST (102521324).
Alternative to steps 5-6: 2-Oxoadipate => Glutaryl-CoA. 2-Oxoadipate + CoA + NAD+ <=> Glutaryl-CoA + CO2 + NADH + H+ (R01933, EC 1.2.1.-). Catalysed by dihydrolipoyl dehydrogenase: DLD (102522148); 2-oxoglutarate dehydrogenase E2 component (dihydrolipoamide succinyltransferase): DLST; 2-oxoadipate dehydrogenase E1 component: DHTKD1.
7. New starting compound: Enzyme N6-(dihydrolipoyl)lysine => Enzyme N6-(lipoyl)lysine. Enzyme N6-(dihydrolipoyl)lysine + NAD+ <=> Enzyme N6-(lipoyl)lysine + NADH + H+ (R07618, EC 1.8.1.4). Catalysed by dihydrolipoyl dehydrogenase: DLD.
8. From the product of step 6: Glutaryl-CoA => Crotonoyl-CoA. Glutaryl-CoA + Electron-transferring flavoprotein <=> Crotonoyl-CoA + Reduced electron-transferring flavoprotein + CO2 (R02488, EC 1.3.8.6). Catalysed by glutaryl-CoA dehydrogenase: GCDH (102515298).
9. Crotonoyl-CoA => (S)-3-Hydroxybutanoyl-CoA. (S)-3-Hydroxybutanoyl-CoA <=> Crotonoyl-CoA + H2O (R03026, EC 4.2.1.17). Catalysed by enoyl-CoA hydratase: ECHS1 (102513232); enoyl-CoA hydratase / 3-hydroxyacyl-CoA dehydrogenase / 3,2-trans-enoyl-CoA isomerase: EHHADH (102519802); enoyl-CoA hydratase / long-chain 3-hydroxyacyl-CoA dehydrogenase: HADHA (102516648).
10. (S)-3-Hydroxybutanoyl-CoA <=> Acetoacetyl-CoA. (S)-3-Hydroxybutanoyl-CoA + NAD+ <=> Acetoacetyl-CoA + NADH + H+ (R01975, EC 1.1.1.35). Catalysed by 3-hydroxyacyl-CoA dehydrogenase: HADH (102510383); enoyl-CoA hydratase / 3-hydroxyacyl-CoA dehydrogenase / 3,2-trans-enoyl-CoA isomerase: EHHADH.

Further reactions:
Acetoacetyl-CoA => Acetyl-CoA. 2 Acetyl-CoA <=> CoA + Acetoacetyl-CoA (R00238, EC 2.3.1.9). Catalysed by acetyl-CoA C-acetyltransferase: ACAT2 (102510745), ACAT1 (102514417), 102517525.
L-Pipecolate => (S)-2,3,4,5-Tetrahydropyridine-2-carboxylate. L-Pipecolate + Oxygen <=> (S)-2,3,4,5-Tetrahydropyridine-2-carboxylate + Hydrogen peroxide (R02204, EC 1.5.3.7). Catalysed by sarcosine oxidase / L-pipecolate oxidase: PIPOX (102505288).
Protein lysine => Procollagen 5-hydroxy-L-lysine. Protein lysine + 2-Oxoglutarate + Oxygen <=> Procollagen 5-hydroxy-L-lysine + Succinate + CO2 (R03376, EC 1.14.11.4). Catalysed by procollagen-lysine,2-oxoglutarate 5-dioxygenase 1: PLOD1 (102508417); procollagen-lysine,2-oxoglutarate 5-dioxygenase 2: PLOD2 (102512817); lysyl hydroxylase/galactosyltransferase/glucosyltransferase: PLOD3 (102505707).
Procollagen 5-hydroxy-L-lysine => 5-(D-Galactosyloxy)-L-lysine-procollagen. UDP-alpha-D-galactose + Procollagen 5-hydroxy-L-lysine <=> UDP + 5-(D-Galactosyloxy)-L-lysine-procollagen (R03380, EC 2.4.1.50). Catalysed by collagen beta-1,O-galactosyltransferase: COLGALT2 (102510366), COLGALT1 (102511754); lysyl hydroxylase/galactosyltransferase/glucosyltransferase: PLOD3.
L-Hydroxylysine => 5-Phosphooxy-L-lysine. GTP + L-Hydroxylysine <=> GDP + 5-Phosphooxy-L-lysine (R03378, EC 2.7.1.81). Catalysed by hydroxylysine kinase: HYKK (102517400).
5-Phosphooxy-L-lysine => L-2-Aminoadipate 6-semialdehyde. 5-Phosphooxy-L-lysine + H2O <=> L-2-Aminoadipate 6-semialdehyde + Ammonia + Orthophosphate (R10270, EC 4.2.3.134). Catalysed by 5-phosphonooxy-L-lysine phospho-lyase: PHYKPL (102522088).
Protein lysine => Protein N6-methyl-L-lysine. Protein lysine + S-Adenosyl-L-methionine <=> Protein N6-methyl-L-lysine + S-Adenosyl-L-homocysteine (R03875, EC 2.1.1.354, 2.1.1.355, 2.1.1.356, 2.1.1.357, 2.1.1.359, 2.1.1.360, 2.1.1.361, 2.1.1.364, 2.1.1.367, 2.1.1.370, 2.1.1.371, 2.1.1.60). Catalysed by [histone H3]-lysine9 N-methyltransferase (ecotropic virus integration site 1 protein): MECOM (102519252); [histone H3]-lysine4 N-trimethyltransferase ASH1L: ASH1L (102510601); [histone H3]-lysine4 N-trimethyltransferase MLL1: KMT2A (102517824); [histone H3]-lysine4 N-trimethyltransferase MLL2: KMT2D (102515223); [histone H3]-lysine4 N-trimethyltransferase MLL3: KMT2C (102507730); [histone H3]-lysine4 N-trimethyltransferase MLL5: KMT2E (102514543); [histone H3]-lysine9 N-trimethyltransferase SUV39H: SUV39H2 (102521199); [histone H3]-lysine9 N-trimethyltransferase EHMT: EHMT2 (102518579), EHMT1 (102521526); [histone H3]-lysine4 N-trimethyltransferase SETD1: SETD1A (102509980), SETD1B (102521372); [histone H3]-lysine36 N-trimethyltransferase: SETD2 (102512396); [histone H3]-lysine36 N-dimethyltransferase NSD2: NSD2 (102513372); [histone H3]-lysine4 N-dimethyltransferase / [histone H3]-lysine27 N-dimethyltransferase: NSD3 (102515779); [histone H3]-lysine4/36 N-trimethyltransferase SMYD: SMYD1 (102513005), SMYD3 (102514741), SMYD2 (102515785); [histone H3]-lysine79 N-trimethyltransferase: DOT1L (106729841); [histone H4]-lysine20 N-methyltransferase SETD8: KMT5A (102521782); [histone H3]-lysine27 N-trimethyltransferase EZH2: EZH2 (102515793); [histone H3]-lysine4 N-methyltransferase: SETD7 (102506865); [histone H3]-lysine9 N-trimethyltransferase PRDM2: PRDM2 (102514882); [histone H3]-lysine36 N-dimethyltransferase SETMAR: 102523255; [histone H3]-lysine4 N-trimethyltransferase MLL4: KMT2B (102520520); [histone H3]-lysine36 N-dimethyltransferase NSD1: NSD1 (102509336); [histone H3]-lysine27 N-trimethyltransferase EZH1: EZH1 (102516907); [histone H3]-lysine9 N-trimethyltransferase SETDB2: 102514903; calmodulin-lysine N-methyltransferase: CAMKMT (102523603); [histone H4]-lysine20 N-methyltransferase PRDM6: PRDM6 (102513845); [histone H3]-lysine9 N-methyltransferase: PRDM16 (106730153).
Protein N6-methyl-L-lysine => Protein N6,N6-dimethyl-L-lysine. S-Adenosyl-L-methionine + Protein N6-methyl-L-lysine <=> S-Adenosyl-L-homocysteine + Protein N6,N6-dimethyl-L-lysine (R04866, EC 2.1.1.354, 2.1.1.355, 2.1.1.356, 2.1.1.357, 2.1.1.359, 2.1.1.360, 2.1.1.362, 2.1.1.370, 2.1.1.371, 2.1.1.60). Catalysed by [histone H3]-lysine4 N-trimethyltransferase ASH1L: ASH1L; [histone H3]-lysine4 N-trimethyltransferase MLL1: KMT2A; [histone H3]-lysine4 N-trimethyltransferase MLL2: KMT2D; [histone H3]-lysine4 N-trimethyltransferase MLL3: KMT2C; [histone H3]-lysine4 N-trimethyltransferase MLL5: KMT2E; [histone H3]-lysine9 N-trimethyltransferase SUV39H: SUV39H2; [histone H3]-lysine9 N-trimethyltransferase EHMT: EHMT2, EHMT1; [histone H3]-lysine4 N-trimethyltransferase SETD1: SETD1A, SETD1B; [histone H3]-lysine36 N-trimethyltransferase: SETD2; [histone H3]-lysine36 N-dimethyltransferase NSD2: NSD2; [histone H3]-lysine4 N-dimethyltransferase / [histone H3]-lysine27 N-dimethyltransferase: NSD3; [histone H3]-lysine4/36 N-trimethyltransferase SMYD: SMYD1, SMYD3, SMYD2; [histone H3]-lysine79 N-trimethyltransferase: DOT1L; [histone H4]-N-methyl-L-lysine20 N-methyltransferase: KMT5B (102520054), KMT5C (116666001); [histone H3]-lysine27 N-trimethyltransferase EZH2: EZH2; [histone H3]-lysine9 N-trimethyltransferase PRDM2: PRDM2; [histone H3]-lysine36 N-dimethyltransferase SETMAR: 102523255; [histone H3]-lysine4 N-trimethyltransferase MLL4: KMT2B; [histone H3]-lysine36 N-dimethyltransferase NSD1: NSD1; [histone H3]-lysine27 N-trimethyltransferase EZH1: EZH1; [histone H3]-lysine9 N-trimethyltransferase SETDB2: 102514903; calmodulin-lysine N-methyltransferase: CAMKMT.
Protein N6,N6-dimethyl-L-lysine => Protein N6,N6,N6-trimethyl-L-lysine. S-Adenosyl-L-methionine + Protein N6,N6-dimethyl-L-lysine <=> S-Adenosyl-L-homocysteine + Protein N6,N6,N6-trimethyl-L-lysine (R04867, EC 2.1.1.354, 2.1.1.355, 2.1.1.356, 2.1.1.359, 2.1.1.360, 2.1.1.366, 2.1.1.60). Catalysed by [histone H3]-lysine4 N-trimethyltransferase ASH1L: ASH1L; [histone H3]-lysine4 N-trimethyltransferase MLL1: KMT2A; [histone H3]-lysine4 N-trimethyltransferase MLL2: KMT2D; [histone H3]-lysine4 N-trimethyltransferase MLL3: KMT2C; [histone H3]-lysine4 N-trimethyltransferase MLL5: KMT2E; [histone H3]-lysine9 N-trimethyltransferase SUV39H: SUV39H2; [histone H3]-lysine9 N-trimethyltransferase EHMT: EHMT2, EHMT1; [histone H3]-N6,N6-dimethyl-lysine9 N-methyltransferase: SETDB1 (102512057); [histone H3]-lysine4 N-trimethyltransferase SETD1: SETD1A, SETD1B; [histone H3]-lysine36 N-trimethyltransferase: SETD2; [histone H3]-lysine36 N-dimethyltransferase NSD2: NSD2; [histone H3]-lysine4 N-dimethyltransferase / [histone H3]-lysine27 N-dimethyltransferase: NSD3; [histone H3]-lysine4/36 N-trimethyltransferase SMYD: SMYD1, SMYD3, SMYD2; [histone H3]-lysine79 N-trimethyltransferase: DOT1L; [histone H3]-lysine27 N-trimethyltransferase EZH2: EZH2; [histone H3]-lysine9 N-trimethyltransferase PRDM2: PRDM2; [histone H3]-lysine4 N-trimethyltransferase MLL4: KMT2B; [histone H3]-lysine36 N-dimethyltransferase NSD1: NSD1; [histone H3]-lysine27 N-trimethyltransferase EZH1: EZH1; [histone H3]-lysine9 N-trimethyltransferase SETDB2: 102514903; calmodulin-lysine N-methyltransferase: CAMKMT.
N6,N6,N6-Trimethyl-L-lysine => (3S)-3-Hydroxy-N6,N6,N6-trimethyl-L-lysine. N6,N6,N6-Trimethyl-L-lysine + 2-Oxoglutarate + Oxygen <=> (3S)-3-Hydroxy-N6,N6,N6-trimethyl-L-lysine + Succinate + CO2 (R03451, EC 1.14.11.8). Catalysed by trimethyllysine dioxygenase: TMLHE (102524405).
4-Trimethylammoniobutanal => 4-Trimethylammoniobutanoate. 4-Trimethylammoniobutanal + NAD+ + H2O <=> 4-Trimethylammoniobutanoate + NADH + H+ (R03283, EC 1.2.1.3, 1.2.1.47). Catalysed by aldehyde dehydrogenase (NAD+): ALDH16A1 (102507986), ALDH2 (102510977), ALDH3A2 (102517581); aldehyde dehydrogenase family 9 member A1: ALDH9A1 (102516577); aldehyde dehydrogenase family 7 member A1: ALDH7A1.
4-Trimethylammoniobutanoate => Carnitine. 4-Trimethylammoniobutanoate + 2-Oxoglutarate + Oxygen <=> Carnitine + Succinate + CO2 (R02397, EC 1.14.11.1). Catalysed by gamma-butyrobetaine dioxygenase: BBOX1 (102512431).

Modules complete in this genome:
Lysine degradation, lysine => saccharopine => acetoacetyl-CoA (M00032)
